# Benzoate degradation - Robiginitalea biformata
KEGG pathway rbi00362
Organism: Robiginitalea biformata (Prokaryotes > Bacteria > Bacteroidota > Robiginitalea)
Derived from the reference map by orthology, which does not show that the pathway is active here.
Class: Metabolism > Xenobiotics biodegradation and metabolism

Reactions
- 3-Oxoadipyl-CoA => Succinyl-CoA + Acetyl-CoA. Succinyl-CoA + Acetyl-CoA <=> CoA + 3-Oxoadipyl-CoA (R00829, EC 2.3.1.16). Catalysed by acetyl-CoA acyltransferase: RB2501_00421.
- 3,4-Dihydroxybenzoate => 3-Carboxy-cis,cis-muconate. 3,4-Dihydroxybenzoate + Oxygen <=> 3-Carboxy-cis,cis-muconate (R01631, EC 1.13.11.3). Catalysed by protocatechuate 3,4-dioxygenase, beta subunit: RB2501_01006.
- 3-Hydroxypimeloyl-CoA => 3-Oxopimeloyl-CoA. 3-Hydroxypimeloyl-CoA + NAD+ <=> 3-Oxopimeloyl-CoA + NADH + H+ (R05305, EC 1.1.1.35). Catalysed by 3-hydroxyacyl-CoA dehydrogenase: RB2501_00411.
- 3-Oxopimeloyl-CoA => Glutaryl-CoA. 3-Oxopimeloyl-CoA + CoA <=> Glutaryl-CoA + Acetyl-CoA (R05586, EC 2.3.1.16). Catalysed by acetyl-CoA acyltransferase: RB2501_00421.
- Glutaryl-CoA => Crotonoyl-CoA. Glutaryl-CoA + Electron-transferring flavoprotein <=> Crotonoyl-CoA + Reduced electron-transferring flavoprotein + CO2 (R02488, EC 1.3.8.6). Catalysed by glutaryl-CoA dehydrogenase: RB2501_04215.
- (S)-3-Hydroxybutanoyl-CoA => Acetoacetyl-CoA. (S)-3-Hydroxybutanoyl-CoA + NADP+ <=> Acetoacetyl-CoA + NADPH + H+ (R01976, EC 1.1.1.157). Catalysed by 3-hydroxybutyryl-CoA dehydrogenase: RB2501_15944.
- Acetoacetyl-CoA => Acetyl-CoA. 2 Acetyl-CoA <=> CoA + Acetoacetyl-CoA (R00238, EC 2.3.1.16, 2.3.1.9). Catalysed by acetyl-CoA C-acetyltransferase: RB2501_12989; acetyl-CoA acyltransferase: RB2501_00421.
